Phenylpropanoid biosynthesis - Henckelia pumila
KEGG pathway hpum00940
Organism: Henckelia pumila (Eukaryotes > Plants > Eudicots > African violet family)
Genes are placed on KEGG's reference pathway by orthology. The organism may not use every step.
Only part of this genome's gene assignments is listed here.
Class: Metabolism > Biosynthesis of other secondary metabolites

Phenylpropanoids are a group of plant secondary metabolites derived from phenylalanine and having a wide variety of functions both as structural and signaling molecules. Phenylalanine is first converted to cinnamic acid by deamination. It is followed by hydroxylation and frequent methylation to generate coumaric acid and other acids with a phenylpropane (C6-C3) unit. Reduction of the CoA-activated carboxyl groups of these acids results in the corresponding aldehydes and alcohols. The alcohols are called monolignols, the starting compounds for biosynthesis of lignin.

Reactions
  4-Coumarate => p-Coumaroyl-CoA. ATP + 4-Coumarate + CoA <=> AMP + Diphosphate + p-Coumaroyl-CoA (R01616, EC 6.2.1.12). Catalysed by 4-coumarate--CoA ligase: 140890622.
  p-Coumaroyl-CoA => 4-Coumaroylshikimate. p-Coumaroyl-CoA + Shikimate <=> CoA + 4-Coumaroylshikimate (R02416, EC 2.3.1.133). Catalysed by shikimate O-hydroxycinnamoyltransferase: 140887021, 140890725.
  5-O-Caffeoylshikimic acid => Caffeoyl-CoA. 5-O-Caffeoylshikimic acid + CoA <=> Caffeoyl-CoA + Shikimate (R07433, EC 2.3.1.133). Catalysed by shikimate O-hydroxycinnamoyltransferase: 140887021, 140890725.
  Caffeoyl-CoA => Feruloyl-CoA. S-Adenosyl-L-methionine + Caffeoyl-CoA <=> S-Adenosyl-L-homocysteine + Feruloyl-CoA (R01942, EC 2.1.1.104). Catalysed by caffeoyl-CoA O-methyltransferase: 140881645.
  Coniferyl aldehyde => 5-Hydroxyconiferaldehyde. Coniferyl aldehyde + NADPH + H+ + Oxygen <=> 5-Hydroxyconiferaldehyde + NADP+ + H2O (R06572, EC 1.14.13.-). Catalysed by ferulate-5-hydroxylase: 140865160.
  trans-Cinnamate => Cinnamoyl-CoA. ATP + trans-Cinnamate + CoA <=> AMP + Diphosphate + Cinnamoyl-CoA (R02255, EC 6.2.1.12). Catalysed by 4-coumarate--CoA ligase: 140890622.
  p-Coumaroyl-CoA => p-Coumaroyl quinic acid. p-Coumaroyl-CoA + Quinate <=> CoA + p-Coumaroyl quinic acid (R07432, EC 2.3.1.133). Catalysed by shikimate O-hydroxycinnamoyltransferase: 140887021, 140890725.
  Chlorogenate => Caffeoyl-CoA. Caffeoyl-CoA + Quinate <=> CoA + Chlorogenate (R01945, EC 2.3.1.133). Catalysed by shikimate O-hydroxycinnamoyltransferase: 140887021, 140890725.
  Coniferyl alcohol <=> Guaiacyl lignin (R02596, EC 1.11.1.7). Catalysed by peroxiredoxin 6: 140864786.
  Coniferyl alcohol => 5-Hydroxyconiferyl alcohol. Coniferyl alcohol + NADPH + H+ + Oxygen <=> 5-Hydroxyconiferyl alcohol + NADP+ + H2O (R06573, EC 1.14.13.-). Catalysed by ferulate-5-hydroxylase: 140865160.
  Sinapyl alcohol <=> Syringyl lignin (R03919, EC 1.11.1.7). Catalysed by peroxiredoxin 6: 140864786.
  5-Hydroxyconiferyl alcohol <=> 5-Hydroxy-guaiacyl lignin (R07443, EC 1.11.1.7). Catalysed by peroxiredoxin 6: 140864786.
  Coniferyl aldehyde => Ferulate. Coniferyl aldehyde + H2O + NAD+ <=> Ferulate + NADH + H+ (R05700, EC 1.2.1.68). Catalysed by coniferyl-aldehyde dehydrogenase: 140887227.
  Ferulate => Feruloyl-CoA. ATP + Ferulate + CoA <=> AMP + Diphosphate + Feruloyl-CoA (R02194, EC 6.2.1.12). Catalysed by 4-coumarate--CoA ligase: 140890622.
  5-Hydroxyferuloyl-CoA => Sinapoyl-CoA. 5-Hydroxyferuloyl-CoA + S-Adenosyl-L-methionine <=> Sinapoyl-CoA + S-Adenosyl-L-homocysteine (R06578, EC 2.1.1.104). Catalysed by caffeoyl-CoA O-methyltransferase: 140881645.
  Sinapoyl aldehyde => Sinapate. Sinapoyl aldehyde + NAD+ + H2O <=> Sinapate + NADH + H+ (R07441, EC 1.2.1.68). Catalysed by coniferyl-aldehyde dehydrogenase: 140887227.
  Sinapate => Sinapoyl-CoA. ATP + Sinapate + CoA <=> AMP + Diphosphate + Sinapoyl-CoA (R02221, EC 6.2.1.12). Catalysed by 4-coumarate--CoA ligase: 140890622.
  Sinapoyl aldehyde => Sinapate. Sinapoyl aldehyde + NADP+ + H2O <=> Sinapate + NADPH + H+ (R07442, EC 1.2.1.68). Catalysed by coniferyl-aldehyde dehydrogenase: 140887227.
  Ferulate => 5-Hydroxyferulic acid. Ferulate + NADPH + H+ + Oxygen <=> 5-Hydroxyferulic acid + NADP+ + H2O (R07440, EC 1.14.13.-). Catalysed by ferulate-5-hydroxylase: 140865160.
  5-Hydroxyferulic acid => 5-Hydroxyferuloyl-CoA. 5-Hydroxyferulic acid + CoA + ATP <=> 5-Hydroxyferuloyl-CoA + AMP + Diphosphate (R06583, EC 6.2.1.12). Catalysed by 4-coumarate--CoA ligase: 140890622.
  Coniferyl aldehyde => Ferulate. Coniferyl aldehyde + H2O + NADP+ <=> Ferulate + NADPH + H+ (R05701, EC 1.2.1.68). Catalysed by coniferyl-aldehyde dehydrogenase: 140887227.
  Caffeate => Caffeoyl-CoA. ATP + Caffeate + CoA <=> AMP + Diphosphate + Caffeoyl-CoA (R01943, EC 6.2.1.12). Catalysed by 4-coumarate--CoA ligase: 140890622.
  4-Coumaryl alcohol <=> p-Hydroxyphenyl lignin (R04007, EC 1.11.1.7). Catalysed by peroxiredoxin 6: 140864786.

Modules complete in this genome
  Flavanone biosynthesis, phenylalanine => naringenin (M00137)
  Monolignol biosynthesis, phenylalanine/tyrosine => monolignol (M00039)
